A KEGG organism pathway
Organism: Acinetobacter proteolyticus (Prokaryotes > Bacteria > other Gammaproteobacteria > Acinetobacter)
Projected from a reference pathway through KEGG orthologs, so not all of it need apply to this organism.
Only part of this genome's gene assignments is listed here.

Interactions and regulation (reference wiring, genes placed by orthology)
- Sulfate/Thiosulfate is linked to the complex of cysA + cysT + PY247_13285 [cysP] (relation type not given).
- Orthophosphate is linked to pstB (relation type not given).
- Capsular polysaccharide is linked to PY247_05015 [kpsT] (relation type not given).
- Taurine is linked to the complex of PY247_12590 [tauB] + tauC + tauA (relation type not given).
- Alkanesulfonate is linked to PY247_14405 [ssuB] (relation type not given).
- L-Glutamate/L-Aspartate is linked to PY247_01170 [gltL] (relation type not given).
- Molybdate is linked to modB (relation type not given).
- Lipoprotein is linked to lolD (relation type not given).
- Lipopolysaccharide is linked to lptB (relation type not given).
- Phospholipid is linked to mlaE (relation type not given).
- Zinc cation is linked to znuC (relation type not given).

Genes
- modB (PY247_12395): molybdate transport system permease protein [K02018]
- pstB (PY247_21625): phosphate ABC transporter ATP-binding protein PstB [K02036; EC 7.3.2.1]
- cysA (PY247_13265): sulfate ABC transporter ATP-binding protein [K02045; EC 7.3.2.3]
- cysT (PY247_13275): sulfate/thiosulfate transport system permease protein [K02046]
- PY247_13285: sulfate ABC transporter substrate-binding protein [K02048]
- mlaE (PY247_07680): phospholipid/cholesterol/gamma-HCH transport system permease protein [K02066]
- lptB (PY247_20835): LPS export ABC transporter ATP-binding protein [K06861; EC 7.5.2.5]
- PY247_05015: ABC transporter ATP-binding protein [K09689; EC 7.6.2.12]
- lolD (PY247_13010): lipoprotein-releasing system ATP-binding protein [K09810; EC 7.6.2.-]
- znuC (PY247_04640): zinc ABC transporter ATP-binding protein ZnuC [K09817; EC 7.2.2.20]
- PY247_01170: amino acid ABC transporter ATP-binding protein [K10004; EC 7.4.2.1]
- PY247_12590: ATP-binding cassette domain-containing protein [K10831; EC 7.6.2.7]
- msbA (PY247_15390): lipid A export permease\/ATP-binding protein MsbA [K11085; EC 7.5.2.6]
- tauA (PY247_12585): taurine transport system substrate-binding protein [K15551]
- tauC (PY247_12595): taurine transport system permease protein [K15552]
- PY247_14405: ABC transporter ATP-binding protein [K15555; EC 7.6.2.14]
- msr(E) (PY247_22350): macrolide transport system ATP-binding/permease protein [K18231]

Name of this pathway: ABC transporters - Acinetobacter proteolyticus
KEGG pathway aprl02010
Class: Environmental Information Processing > Membrane transport

The ATP-binding cassette (ABC) transporters form one of the largest known protein families, and are widespread in bacteria, archaea, and eukaryotes. They couple ATP hydrolysis to active transport of a wide variety of substrates such as ions, sugars, lipids, sterols, peptides, proteins, and drugs. The structure of a prokaryotic ABC transporter usually consists of three components; typically two integral membrane proteins each having six transmembrane segments, two peripheral proteins that bind and hydrolyze ATP, and a periplasmic (or lipoprotein) substrate-binding protein. Many of the genes for the three components form operons as in fact observed in many bacterial and archaeal genomes. On the other hand, in a typical eukaryotic ABC transporter, the membrane spanning protein and the ATP-binding protein are fused, forming a multi-domain protein with the membrane-spanning domain (MSD) and the nucleotide-binding domain (NBD).
